A KEGG organism pathway
Organism: Dactylosporangium roseum (Prokaryotes > Bacteria > Actinomycetota > Dactylosporangium)
Genes are placed on KEGG's reference pathway by orthology. The organism may not use every step.
Only part of this genome's gene assignments is listed here.

## Reaction sequence 1 (genes listed for only part of it)
Step 1: Palmitoyl-CoA => trans-Hexadec-2-enoyl-CoA. Palmitoyl-CoA + FAD <=> trans-Hexadec-2-enoyl-CoA + FADH2 (R01279, EC 1.3.8.7). Catalysed by acyl-CoA dehydrogenase: Drose_09155, Drose_13000, Drose_15925, Drose_25025.
Step 2: trans-Hexadec-2-enoyl-CoA <=> (S)-3-Hydroxyhexadecanoyl-CoA. (S)-3-Hydroxyhexadecanoyl-CoA <=> trans-Hexadec-2-enoyl-CoA + H2O (R04738, EC 4.2.1.17). Catalysed by enoyl-CoA hydratase: Drose_07500; 3-hydroxyacyl-CoA dehydrogenase / enoyl-CoA hydratase / 3-hydroxybutyryl-CoA epimerase: Drose_20095.
Step 3: (S)-3-Hydroxyhexadecanoyl-CoA <=> 3-Oxopalmitoyl-CoA. (S)-3-Hydroxyhexadecanoyl-CoA + NAD+ <=> 3-Oxopalmitoyl-CoA + NADH + H+ (R04737, EC 1.1.1.35). Catalysed by 3-hydroxyacyl-CoA dehydrogenase / enoyl-CoA hydratase / 3-hydroxybutyryl-CoA epimerase: Drose_20095.
Step 4: 3-Oxopalmitoyl-CoA <=> Tetradecanoyl-CoA + Acetyl-CoA. Tetradecanoyl-CoA + Acetyl-CoA <=> CoA + 3-Oxopalmitoyl-CoA (R03991, EC 2.3.1.16). Catalysed by acetyl-CoA acyltransferase: Drose_08970.
Step 5: Tetradecanoyl-CoA => trans-Tetradec-2-enoyl-CoA. Tetradecanoyl-CoA + FAD <=> trans-Tetradec-2-enoyl-CoA + FADH2 (R03990, EC 1.3.8.7). Catalysed by acyl-CoA dehydrogenase: Drose_09155, Drose_13000, Drose_15925, Drose_25025.
Step 6: trans-Tetradec-2-enoyl-CoA <=> (S)-3-Hydroxytetradecanoyl-CoA. (S)-3-Hydroxytetradecanoyl-CoA <=> trans-Tetradec-2-enoyl-CoA + H2O (R04740, EC 4.2.1.17). Catalysed by enoyl-CoA hydratase: Drose_07500; 3-hydroxyacyl-CoA dehydrogenase / enoyl-CoA hydratase / 3-hydroxybutyryl-CoA epimerase: Drose_20095.
Step 7: (S)-3-Hydroxytetradecanoyl-CoA <=> 3-Oxotetradecanoyl-CoA. (S)-3-Hydroxytetradecanoyl-CoA + NAD+ <=> 3-Oxotetradecanoyl-CoA + NADH (R04739, EC 1.1.1.35). Catalysed by 3-hydroxyacyl-CoA dehydrogenase / enoyl-CoA hydratase / 3-hydroxybutyryl-CoA epimerase: Drose_20095.
Step 8: 3-Oxotetradecanoyl-CoA <=> Lauroyl-CoA + Acetyl-CoA. Lauroyl-CoA + Acetyl-CoA <=> CoA + 3-Oxotetradecanoyl-CoA (R03858, EC 2.3.1.16). Catalysed by acetyl-CoA acyltransferase: Drose_08970.
Step 9: Lauroyl-CoA => 2-trans-Dodecenoyl-CoA. Lauroyl-CoA + FAD <=> 2-trans-Dodecenoyl-CoA + FADH2 (R03857, EC 1.3.8.7). Catalysed by acyl-CoA dehydrogenase: Drose_09155, Drose_13000, Drose_15925, Drose_25025.
Step 10: 2-trans-Dodecenoyl-CoA <=> (S)-3-Hydroxydodecanoyl-CoA. (S)-3-Hydroxydodecanoyl-CoA <=> 2-trans-Dodecenoyl-CoA + H2O (R04170, EC 4.2.1.17). Catalysed by enoyl-CoA hydratase: Drose_07500; 3-hydroxyacyl-CoA dehydrogenase / enoyl-CoA hydratase / 3-hydroxybutyryl-CoA epimerase: Drose_20095.
Step 11: (S)-3-Hydroxydodecanoyl-CoA <=> 3-Oxododecanoyl-CoA. (S)-3-Hydroxydodecanoyl-CoA + NAD+ <=> 3-Oxododecanoyl-CoA + NADH + H+ (R04741, EC 1.1.1.35). Catalysed by 3-hydroxyacyl-CoA dehydrogenase / enoyl-CoA hydratase / 3-hydroxybutyryl-CoA epimerase: Drose_20095.
Step 12: 3-Oxododecanoyl-CoA <=> Decanoyl-CoA + Acetyl-CoA. Decanoyl-CoA + Acetyl-CoA <=> CoA + 3-Oxododecanoyl-CoA (R04742, EC 2.3.1.16). Catalysed by acetyl-CoA acyltransferase: Drose_08970.
Step 13: Decanoyl-CoA => trans-Dec-2-enoyl-CoA. Decanoyl-CoA + FAD <=> trans-Dec-2-enoyl-CoA + FADH2 (R04754, EC 1.3.8.7). Catalysed by acyl-CoA dehydrogenase: Drose_09155, Drose_13000, Drose_15925, Drose_25025.
Step 14: trans-Dec-2-enoyl-CoA <=> (S)-Hydroxydecanoyl-CoA. (S)-Hydroxydecanoyl-CoA <=> trans-Dec-2-enoyl-CoA + H2O (R04744, EC 4.2.1.17). Catalysed by enoyl-CoA hydratase: Drose_07500; 3-hydroxyacyl-CoA dehydrogenase / enoyl-CoA hydratase / 3-hydroxybutyryl-CoA epimerase: Drose_20095.
Step 15: (S)-Hydroxydecanoyl-CoA <=> 3-Oxodecanoyl-CoA. Reaction R04743.
Step 16: 3-Oxodecanoyl-CoA <=> Octanoyl-CoA + Acetyl-CoA. Octanoyl-CoA + Acetyl-CoA <=> CoA + 3-Oxodecanoyl-CoA (R03778, EC 2.3.1.16). Catalysed by acetyl-CoA acyltransferase: Drose_08970.
Step 17: Octanoyl-CoA => trans-Oct-2-enoyl-CoA. Octanoyl-CoA + FAD <=> trans-Oct-2-enoyl-CoA + FADH2 (R03777, EC 1.3.8.7). Catalysed by acyl-CoA dehydrogenase: Drose_09155, Drose_13000, Drose_15925, Drose_25025.
Step 18: trans-Oct-2-enoyl-CoA <=> (S)-3-Hydroxyoctanoyl-CoA. (S)-3-Hydroxyoctanoyl-CoA <=> trans-Oct-2-enoyl-CoA + H2O (R04746, EC 4.2.1.17). Catalysed by enoyl-CoA hydratase: Drose_07500; 3-hydroxyacyl-CoA dehydrogenase / enoyl-CoA hydratase / 3-hydroxybutyryl-CoA epimerase: Drose_20095.
Step 19: (S)-3-Hydroxyoctanoyl-CoA <=> 3-Oxooctanoyl-CoA. (S)-3-Hydroxyoctanoyl-CoA + NAD+ <=> 3-Oxooctanoyl-CoA + NADH + H+ (R04745, EC 1.1.1.35). Catalysed by 3-hydroxyacyl-CoA dehydrogenase / enoyl-CoA hydratase / 3-hydroxybutyryl-CoA epimerase: Drose_20095.
Step 20: 3-Oxooctanoyl-CoA <=> Hexanoyl-CoA + Acetyl-CoA. Hexanoyl-CoA + Acetyl-CoA <=> CoA + 3-Oxooctanoyl-CoA (R04747, EC 2.3.1.16). Catalysed by acetyl-CoA acyltransferase: Drose_08970.
Step 21: Hexanoyl-CoA => trans-Hex-2-enoyl-CoA. Hexanoyl-CoA + FAD <=> trans-Hex-2-enoyl-CoA + FADH2 (R04751, EC 1.3.8.7). Catalysed by acyl-CoA dehydrogenase: Drose_09155, Drose_13000, Drose_15925, Drose_25025.
Step 22: trans-Hex-2-enoyl-CoA <=> (S)-Hydroxyhexanoyl-CoA. (S)-Hydroxyhexanoyl-CoA <=> trans-Hex-2-enoyl-CoA + H2O (R04749, EC 4.2.1.17). Catalysed by enoyl-CoA hydratase: Drose_07500; 3-hydroxyacyl-CoA dehydrogenase / enoyl-CoA hydratase / 3-hydroxybutyryl-CoA epimerase: Drose_20095.
Step 23: (S)-Hydroxyhexanoyl-CoA <=> 3-Oxohexanoyl-CoA. (S)-Hydroxyhexanoyl-CoA + NAD+ <=> 3-Oxohexanoyl-CoA + NADH + H+ (R04748, EC 1.1.1.35). Catalysed by 3-hydroxyacyl-CoA dehydrogenase / enoyl-CoA hydratase / 3-hydroxybutyryl-CoA epimerase: Drose_20095.
Step 24: 3-Oxohexanoyl-CoA <=> Butanoyl-CoA + Acetyl-CoA. Acetyl-CoA + Butanoyl-CoA <=> CoA + 3-Oxohexanoyl-CoA (R01177, EC 2.3.1.16, 2.3.1.9). Catalysed by acetyl-CoA C-acetyltransferase: Drose_07395, Drose_12935, Drose_20090, Drose_20590, Drose_20600, Drose_24705, Drose_26265, Drose_33420, Drose_36845; acetyl-CoA acyltransferase: Drose_08970.
Step 25: Butanoyl-CoA => Crotonoyl-CoA. Butanoyl-CoA + FAD <=> FADH2 + Crotonoyl-CoA (R01175, EC 1.3.8.7). Catalysed by acyl-CoA dehydrogenase: Drose_09155, Drose_13000, Drose_15925, Drose_25025.
Step 26: Crotonoyl-CoA <=> (S)-3-Hydroxybutanoyl-CoA. (S)-3-Hydroxybutanoyl-CoA <=> Crotonoyl-CoA + H2O (R03026, EC 4.2.1.17). Catalysed by enoyl-CoA hydratase: Drose_07500; 3-hydroxyacyl-CoA dehydrogenase / enoyl-CoA hydratase / 3-hydroxybutyryl-CoA epimerase: Drose_20095.
Step 27: (S)-3-Hydroxybutanoyl-CoA <=> Acetoacetyl-CoA. (S)-3-Hydroxybutanoyl-CoA + NAD+ <=> Acetoacetyl-CoA + NADH + H+ (R01975, EC 1.1.1.35). Catalysed by 3-hydroxyacyl-CoA dehydrogenase / enoyl-CoA hydratase / 3-hydroxybutyryl-CoA epimerase: Drose_20095.
Step 28: Acetoacetyl-CoA <=> Acetyl-CoA. 2 Acetyl-CoA <=> CoA + Acetoacetyl-CoA (R00238, EC 2.3.1.16, 2.3.1.9). Catalysed by acetyl-CoA C-acetyltransferase: Drose_07395, Drose_12935, Drose_20090, Drose_20590, Drose_20600, Drose_24705, Drose_26265, Drose_33420, Drose_36845; acetyl-CoA acyltransferase: Drose_08970.

## Further reactions
  Hexadecanoic acid <=> Palmitoyl-CoA. ATP + Hexadecanoic acid + CoA <=> AMP + Palmitoyl-CoA + Diphosphate (R01280, EC 6.2.1.3). Catalysed by long-chain-fatty-acid---CoA ligase: Drose_03220, Drose_29190, Drose_29805.
  (S)-3-Hydroxybutanoyl-CoA <=> (R)-3-Hydroxybutanoyl-CoA (R03276, EC 5.1.2.3). Catalysed by 3-hydroxyacyl-CoA dehydrogenase / enoyl-CoA hydratase / 3-hydroxybutyryl-CoA epimerase: Drose_20095.
  Glutaryl-CoA => Crotonoyl-CoA. Glutaryl-CoA + FAD <=> FADH2 + Crotonoyl-CoA + CO2 (R02487, EC 1.3.8.6). Catalysed by glutaryl-CoA dehydrogenase: Drose_25835.
  Primary alcohol <=> Aldehyde. Primary alcohol + NAD+ <=> Aldehyde + NADH + H+ (R00623, EC 1.1.1.1). Catalysed by S-(hydroxymethyl)glutathione dehydrogenase / alcohol dehydrogenase: Drose_28270; alcohol dehydrogenase, propanol-preferring: Drose_21355, Drose_24965.
  Aldehyde <=> Fatty acid. Aldehyde + NAD+ + H2O <=> Fatty acid + NADH + H+ (R00631, EC 1.2.1.3). Catalysed by aldehyde dehydrogenase (NAD+): Drose_04585, Drose_13855, Drose_25450, Drose_28265.
  Oxidized rubredoxin => Reduced rubredoxin. 2 Reduced rubredoxin + NAD+ + H+ <=> 2 Oxidized rubredoxin + NADH (R02000, EC 1.18.1.3). Catalysed by 3-phenylpropionate/trans-cinnamate dioxygenase ferredoxin reductase component: Drose_31015.

This pathway is Fatty acid degradation - Dactylosporangium roseum.
KEGG pathway dros00071
Class: Metabolism > Lipid metabolism

## Modules complete in this genome
  beta-Oxidation, acyl-CoA synthesis (M00086)
  beta-Oxidation (M00087)
